CTP biosynthesis via de novo pathway in Aspergillus clavatus NRRL 1

Class: Pyrimidine metabolism. Proteins placed by automatic annotation (unreviewed entries).

Sub-pathway: CTP from UDP
Step 2 of 2: CTP synthase (glutamine hydrolyzing) (EC 6.3.4.2). Genes: ACLA_006860 (A1CDK1)
  UTP + L-glutamine + ATP + H2O = CTP + L-glutamate + ADP + phosphate + 2 H(+) [RHEA:26426]
